Organism: Homo sapiens
Evidence: text mining, prediction, high-throughput screens or automatic expansion of pathway diagrams; not curated as such by hand

Text-mined or predicted regulation:
Transcription factors without a cited paper, each regulates transcription of [this gene product]: BMAL1, MAFK, RUNX3, XBP1 [ReMap, DoRothEA confidence D]; CEBPA, CTCF, EGR1, ESR1, ETS1, FOXA1, GATA2, GATA3, HNF4A, PRDM14, STAT1, TFAP2C [PAZAR, DoRothEA confidence D]; EP300 [ENCODE-distal]

Target: ADAMTS12
Identifier: P58397
Protein name: A disintegrin and metalloproteinase with thrombospondin motifs 12